Transport in Moraxella ovis 199 55
Subsystem of EMBL GEMs Moraxella ovis 199 55, a genome-scale metabolic model of Moraxella ovis 199 55. It holds 33 reactions and 37 genes.
The model file names no subsystems; reactions are grouped by the subsystem or pathway that their identifiers have in BiGG, VMH, KEGG or MetaCyc, so a group may be only a fragment of its pathway.

- H+ [extracellular space] + 2-Phosphoglycolate [extracellular space] <-> 2-Phosphoglycolate [cytosol] + H+ [cytosol]. 2 Phosphoglycolate transport inout via proton symport, no gene assigned.
- 5-Methylthio-D-ribose [extracellular space] + H+ [extracellular space] <-> 5-Methylthio-D-ribose [cytosol] + H+ [cytosol]. 5 Methylthio D ribose transport inout via proton symport, no gene assigned.
- L-Aspartate [extracellular space] + H+ [extracellular space] <-> L-Aspartate [cytosol] + H+ [cytosol]. L aspartate reversible transport via proton symport, encoded by WP_063513640.1.
- Citrate [extracellular space] + H+ [extracellular space] + Nickel [extracellular space] -> Citrate [cytosol] + H+ [cytosol] + Nickel [cytosol]. Citrate transport in via Ni complex, no gene assigned.
- Co2+ [cytosol] <-> Co2+ [extracellular space]. Cobalt (Co+2) transport via diffusion (extracellular to cytoplasm), encoded by WP_080946165.1.
- ATP [cytosol] + Cu2+ [cytosol] + H2O [cytosol] -> ADP [cytosol] + H+ [cytosol] + Phosphate [cytosol] + Cu2+ [extracellular space]. Copper export via ATPase (EC 3.6.3.4), encoded by WP_063514182.1 or WP_084260640.1.
- Cys-Gly [extracellular space] + H+ [extracellular space] -> Cys-Gly [cytosol] + H+ [cytosol]. Cys Gly transport in via symport, no gene assigned.
- D-Alanine [extracellular space] + H+ [extracellular space] <-> D-Alanine [cytosol] + H+ [cytosol]. D-alanine transport via proton symport, encoded by WP_063513579.1 or WP_063513604.1.
- ATP [cytosol] + H2O [cytosol] + Fe2+ [extracellular space] -> ADP [cytosol] + Fe2+ [cytosol] + H+ [cytosol] + Phosphate [cytosol]. Iron (II) transport via ABC system, encoded by WP_036361891.1.
- Phosphoenolpyruvate [cytosol] + D-Fructose [extracellular space] -> D-Fructose 1-phosphate [cytosol] + Pyruvate [cytosol]. D-fructose transport via PEP:Pyr PTS, encoded by WP_063514335.1 and WP_084260744.1.
- Fumarate [extracellular space] + H+ [extracellular space] <-> Fumarate [cytosol] + H+ [cytosol]. Fumarate reversible transport via symport, encoded by WP_063513741.1.
- L-Glutamate [extracellular space] + H+ [extracellular space] <-> L-Glutamate [cytosol] + H+ [cytosol]. L glutamate transport via proton symport  reversible, encoded by WP_063513640.1 or WP_063514726.1 or WP_063514906.1.
- L-Glutamate [extracellular space] + Sodium [extracellular space] -> L-Glutamate [cytosol] + Sodium [cytosol]. Na+/glutamate symport, encoded by WP_063514726.1 or WP_063514906.1.
- Glycine betaine [extracellular space] + H+ [extracellular space] <-> Glycine betaine [cytosol] + H+ [cytosol]. Glycine betaine transport via proton symport, reversible, encoded by WP_084260600.1.
- H+ [periplasm] + Hexadecanoate (n-C16:0) [periplasm] -> H+ [cytosol] + Hexadecanoate (n-C16:0) [cytosol]. Hexadecanoate transport via proton symport, encoded by WP_063513774.1.
- H+ [extracellular space] + L-Isoleucine [extracellular space] <-> H+ [cytosol] + L-Isoleucine [cytosol]. L isoleucine reversible transport via proton symport, encoded by WP_063513842.1 or (WP_063514143.1 and WP_063514144.1).
- H+ [extracellular space] + Myo-Inositol [extracellular space] <-> H+ [cytosol] + Myo-Inositol [cytosol]. Inositol transport in via proton symport, no gene assigned.
- Potassium [extracellular space] -> Potassium [cytosol]. Potassium transport via uniport (facilitated diffusion), encoded by WP_063513784.1.
- H+ [extracellular space] + L-Leucine [extracellular space] <-> H+ [cytosol] + L-Leucine [cytosol]. L leucine reversible transport via proton symport, encoded by WP_063513842.1 or (WP_063514143.1 and WP_063514144.1).
- H+ [extracellular space] + L-Malate [extracellular space] <-> H+ [cytosol] + L-Malate [cytosol]. L malate reversible transport via proton symport, encoded by WP_063513741.1.
- ATP [cytosol] + H2O [cytosol] + L-Methionine [extracellular space] -> ADP [cytosol] + H+ [cytosol] + L-Methionine [cytosol] + Phosphate [cytosol]. L-methionine transport via ABC system, encoded by WP_036365777.1 and WP_063513520.1 and WP_063513521.1.
- Magnesium [extracellular space] -> Magnesium [cytosol]. Magnesium transport in/out via permease (no H+), encoded by WP_080946165.1.
- H+ [extracellular space] + Mn2+ [extracellular space] -> H+ [cytosol] + Mn2+ [cytosol]. Manganese transport in via proton symport, encoded by WP_063514460.1.
- 4 H+ [cytosol] + Sodium [cytosol] + NADH [cytosol] + Ubiquinone-8 [cytosol] -> NAD+ [cytosol] + Ubiquinol-8 [cytosol] + 3 H+ [periplasm] + Sodium [periplasm]. NADH: quinone oxidoreductas, NQR-type, encoded by WP_036365960.1 and WP_063513572.1 and WP_063513573.1 and WP_063513574.1 and WP_063513575.1 and WP_063513576.1.
- Sodium [cytosol] + 2 H+ [extracellular space] -> 2 H+ [cytosol] + Sodium [extracellular space]. Sodium proton antiporter (H:NA is 2), encoded by WP_063513638.1 or WP_063513963.1.
- ATP [cytosol] + H2O [cytosol] + Phosphate [extracellular space] -> ADP [cytosol] + H+ [cytosol] + 2 Phosphate [cytosol]. Phosphate transport via ABC system (EC 3.6.3.27), encoded by WP_063513778.1 and WP_063513779.1 and WP_084260592.1 and WP_084260593.1.
- H+ [extracellular space] + Sulfate [extracellular space] -> H+ [cytosol] + Sulfate [cytosol]. Sulfate transport in via proton symport, encoded by WP_063513959.1 or WP_063515040.1.
- Sulfur [extracellular space] <-> Sulfur [cytosol]. Sulfur diffusion, spontaneous (no gene).
- ATP [cytosol] + H2O [cytosol] + Sulfate [extracellular space] -> ADP [cytosol] + H+ [cytosol] + Phosphate [cytosol] + Sulfate [cytosol]. Sulfate transport via ABC system (EC 3.6.3.25), encoded by WP_063515040.1.
- H+ [extracellular space] + Thymine [extracellular space] <-> H+ [cytosol] + Thymine [cytosol]. Thymine transport inout via proton symport, no gene assigned.
- ATP [cytosol] + H2O [cytosol] + Thiosulfate [extracellular space] -> ADP [cytosol] + H+ [cytosol] + Phosphate [cytosol] + Thiosulfate [cytosol]. Thiosulfate transport via ABC system (EC 3.6.3.25), encoded by WP_063515040.1.
- H+ [extracellular space] + Uracil [extracellular space] -> H+ [cytosol] + Uracil [cytosol]. Uracil transport in via proton symport, encoded by WP_063513603.1.
- H+ [extracellular space] + L-Valine [extracellular space] <-> H+ [cytosol] + L-Valine [cytosol]. L valine reversible transport via proton symport, encoded by WP_063513842.1 or (WP_063514143.1 and WP_063514144.1).